Organism: Chlamydomonas schloesseri. Proteins placed by automatic annotation (unreviewed entries).

Member: biotin carboxylase (EC 6.3.4.14). Genes: HYH02_011162 (A0A835W563)
  N(6)-biotinyl-L-lysyl-[protein] + hydrogencarbonate + ATP = N(6)-carboxybiotinyl-L-lysyl-[protein] + ADP + phosphate + H(+) [RHEA:13501]
Member: phosphoenolpyruvate carboxykinase (ATP) (EC 4.1.1.49). Genes: HYH02_014548 (A0A835SIC7)
  oxaloacetate + ATP = phosphoenolpyruvate + ADP + CO2 [RHEA:18617]

Pathway: gluconeogenesis (carbohydrate biosynthesis) in Chlamydomonas schloesseri.
